Pathway: Drug metabolism - cytochrome P450 - Solea senegalensis (Senegalese sole)
KEGG pathway ssen00982
Organism: Solea senegalensis (Senegalese sole) (Eukaryotes > Animals > Fishes > other Teleostei)
Derived from the reference map by orthology, which does not show that the pathway is active here.
Class: Metabolism > Xenobiotics biodegradation and metabolism

Reactions
* Morphine (BAN) => Morphine-3-glucuronide. Morphine + UDP-glucuronate <=> Morphine-3-glucuronide + UDP (R08262, EC 2.4.1.17). Catalysed by glucuronosyltransferase: 122758100, 122758512, 122759406, 122761243, 122765455, ugt5g1 (122766377), ugt2b3 (122769575), 122770061, 122770193, 122771988, 122772429, 122772430, 122772517, 122772518, 122772747, 122775800, 122776337, 122779184, 122780215, 122780216.
* Morphine (BAN) => Morphine-6-glucuronide. Morphine + UDP-glucuronate <=> Morphine-6-glucuronide + UDP (R08263, EC 2.4.1.17). Catalysed by glucuronosyltransferase: 122758100, 122758512, 122759406, 122761243, 122765455, ugt5g1, ugt2b3, 122770061, 122770193, 122771988, 122772429, 122772430, 122772517, 122772518, 122772747, 122775800, 122776337, 122779184, 122780215, 122780216.
* Codeine (USP) => Codeine-6-glucuronide. UDP-glucuronate + Codeine <=> UDP + Codeine-6-glucuronide (R08261, EC 2.4.1.17). Catalysed by glucuronosyltransferase: 122758100, 122758512, 122759406, 122761243, 122765455, ugt5g1, ugt2b3, 122770061, 122770193, 122771988, 122772429, 122772430, 122772517, 122772518, 122772747, 122775800, 122776337, 122779184, 122780215, 122780216.
* Tamoxifen (INN) => Tamoxifen N-oxide. Tamoxifen + Oxygen + NADPH + H+ <=> Tamoxifen N-oxide + NADP+ + H2O (R08266, EC 1.14.13.8). Catalysed by dimethylaniline monooxygenase (N-oxide forming) / hypotaurine monooxygenase: 122760561, 122760562, 122780461, 122781156.
* Aldophosphamide => 4-Glutathionyl cyclophosphamide. Aldophosphamide + Glutathione <=> 4-Glutathionyl cyclophosphamide + H2O (R08280, EC 2.5.1.18). Catalysed by glutathione S-transferase: mgst3b (122776799); glutathione S-transferase kappa 1: gstk1 (122774917).
* Aldophosphamide => Alcophosphamide. Aldophosphamide + NADH + H+ <=> Alcophosphamide + NAD+ (R08281, EC 1.1.1.1). Catalysed by S-(hydroxymethyl)glutathione dehydrogenase / alcohol dehydrogenase: 122778002, 122778852, 122782550, 122782726, 122782727.
* Aldophosphamide => Carboxyphosphamide. Aldophosphamide + NAD+ + H2O <=> Carboxyphosphamide + NADH + H+ (R08282, EC 1.2.1.5). Catalysed by aldehyde dehydrogenase (NAD(P)+): aldh3b4 (122769627), aldh3b1 (122785580).
* Aldophosphamide => Carboxyphosphamide. Aldophosphamide + NADP+ + H2O <=> Carboxyphosphamide + NADPH + H+ (R08283, EC 1.2.1.5). Catalysed by aldehyde dehydrogenase (NAD(P)+): aldh3b4, aldh3b1.
* 2-Phenyl-1,3-propanediol monocarbamate => 3-Carbamoyl-2-phenylpropionaldehyde. 2-Phenyl-1,3-propanediol monocarbamate + NAD+ <=> 3-Carbamoyl-2-phenylpropionaldehyde + NADH + H+ (R08306, EC 1.1.1.1). Catalysed by S-(hydroxymethyl)glutathione dehydrogenase / alcohol dehydrogenase: 122778002, 122778852, 122782550, 122782726, 122782727.
* 3-Carbamoyl-2-phenylpropionaldehyde => 3-Carbamoyl-2-phenylpropionic acid. 3-Carbamoyl-2-phenylpropionaldehyde + NAD+ + H2O <=> 3-Carbamoyl-2-phenylpropionic acid + NADH + H+ (R08307, EC 1.2.1.5). Catalysed by aldehyde dehydrogenase (NAD(P)+): aldh3b4, aldh3b1.
* 4-Hydroxy-5-phenyltetrahydro-1,3-oxazin-2-one => 5-Phenyl-1,3-oxazinane-2,4-dione. 4-Hydroxy-5-phenyltetrahydro-1,3-oxazin-2-one + NAD+ <=> 5-Phenyl-1,3-oxazinane-2,4-dione + NADH + H+ (R08310, EC 1.1.1.1). Catalysed by S-(hydroxymethyl)glutathione dehydrogenase / alcohol dehydrogenase: 122778002, 122778852, 122782550, 122782726, 122782727.
* Didemethylcitalopram => Citalopram aldehyde. Didemethylcitalopram + H2O + Oxygen <=> Citalopram aldehyde + Ammonia + Hydrogen peroxide (R08348, EC 1.4.3.4). Catalysed by monoamine oxidase: si:ch211-127i16.2 (122758621), maoa (122762694).
* Citalopram aldehyde => Citalopram propionic acid. Citalopram aldehyde + H2O + Oxygen <=> Citalopram propionic acid + Hydrogen peroxide (R08349, EC 1.2.3.1). Catalysed by aldehyde oxidase: 122758201.
* Demethylcitalopram => Citalopram aldehyde. Demethylcitalopram + Oxygen + H2O <=> Citalopram aldehyde + Methylamine + Hydrogen peroxide (R08347, EC 1.4.3.4). Catalysed by monoamine oxidase: si:ch211-127i16.2, maoa.
* Citalopram (USP/INN) => Citalopram aldehyde. Citalopram + Oxygen + H2O <=> Citalopram aldehyde + Dimethylamine + Hydrogen peroxide (R08346, EC 1.4.3.4). Catalysed by monoamine oxidase: si:ch211-127i16.2, maoa.
